# Phenylalanine metabolism - Ancylobacter sp. TS-1
KEGG pathway anc00360
Organism: Ancylobacter sp. TS-1 (Prokaryotes > Bacteria > Alphaproteobacteria > Ancylobacter)
Projected from a reference pathway through KEGG orthologs, so not all of it need apply to this organism.
Class: Metabolism > Amino acid metabolism

## Reactions
  trans-Cinnamate => cis-3-(3-Carboxyethenyl)-3,5-cyclohexadiene-1,2-diol. trans-Cinnamate + Oxygen + NADH + H+ <=> cis-3-(3-Carboxyethenyl)-3,5-cyclohexadiene-1,2-diol + NAD+ (R06783, EC 1.14.12.19). Catalysed by 3-phenylpropionate/trans-cinnamate dioxygenase ferredoxin reductase component: GBB76_12040, GBB76_17890.
  5-Carboxy-2-pentenoyl-CoA => (3S)-3-Hydroxyadipyl-CoA. 5-Carboxy-2-pentenoyl-CoA + H2O <=> (3S)-3-Hydroxyadipyl-CoA (R06942, EC 4.2.1.17). Catalysed by enoyl-CoA hydratase: GBB76_00015.
  (3S)-3-Hydroxyadipyl-CoA => 3-Oxoadipyl-CoA. (3S)-3-Hydroxyadipyl-CoA + NAD+ <=> 3-Oxoadipyl-CoA + NADH + H+ (R06941, EC 1.1.1.157). Catalysed by 3-hydroxybutyryl-CoA dehydrogenase: GBB76_11385.
  Phenylpropanoate => cis-3-(Carboxy-ethyl)-3,5-cyclo-hexadiene-1,2-diol. Phenylpropanoate + Oxygen + NADH + H+ <=> cis-3-(Carboxy-ethyl)-3,5-cyclo-hexadiene-1,2-diol + NAD+ (R06782, EC 1.14.12.19). Catalysed by 3-phenylpropionate/trans-cinnamate dioxygenase ferredoxin reductase component: GBB76_12040, GBB76_17890.
  Phenylpyruvate <=> L-Phenylalanine. L-Phenylalanine + 2-Oxoglutarate <=> Phenylpyruvate + L-Glutamate (R00694, EC 2.6.1.1, 2.6.1.9). Catalysed by aspartate aminotransferase: GBB76_06690, GBB76_08795; histidinol-phosphate aminotransferase: GBB76_11445.
  D-Phenylalanine => Phenylpyruvate. D-Phenylalanine + H2O + Quinone <=> Phenylpyruvate + Ammonia + Hydroquinone (R01374, EC 1.4.5.1). Catalysed by D-amino-acid dehydrogenase: GBB76_17805, GBB76_14260.
  D-Phenylalanine <=> Phenylpyruvate. D-Phenylalanine + 2-Oxoglutarate <=> Phenylpyruvate + D-Glutamate (R01582, EC 2.6.1.21). Catalysed by D-alanine transaminase: GBB76_04515.
  2-Phenylacetamide => Phenylacetic acid. 2-Phenylacetamide + H2O <=> Phenylacetic acid + Ammonia (R02540, EC 3.5.1.4). Catalysed by amidase: GBB76_09810, GBB76_14195, GBB76_14505.
  L-Phenylalanine => 2-Phenylacetamide. L-Phenylalanine + Oxygen <=> 2-Phenylacetamide + CO2 (R00698, EC 1.11.1.21). Catalysed by catalase-peroxidase: katG (GBB76_18010).
  Phenethylamine <=> Phenylacetaldehyde. Phenethylamine + Oxygen + H2O <=> Phenylacetaldehyde + Ammonia + Hydrogen peroxide (R02613, EC 1.4.3.4). Catalysed by monoamine oxidase: GBB76_09375.
